cAMP signaling pathway - Bos taurus (cow)
KEGG pathway bta04024
Organism: Bos taurus (cow) (Eukaryotes > Animals > Mammals > Artiodactyla)
The steps and any description are KEGG's general ones. This genome's genes are matched to them by orthology.
Class: Environmental Information Processing > Signal transduction

cAMP is one of the most common and universal second messengers, and its formation is promoted by adenylyl cyclase (AC) activation after ligation of G protein-coupled receptors (GPCRs) by ligands including hormones, neurotransmitters, and other signaling molecules. cAMP regulates pivotal physiologic processes including metabolism, secretion, calcium homeostasis, muscle contraction, cell fate, and gene transcription. cAMP acts directly on three main targets: protein kinase A (PKA), the exchange protein activated by cAMP (Epac), and cyclic nucleotide-gated ion channels (CNGCs). PKA modulates, via phosphorylation, a number of cellular substrates, including transcription factors, ion channels, transporters, exchangers, intracellular Ca2+ -handling proteins, and the contractile machinery. Epac proteins function as guanine nucleotide exchange factors (GEFs) for both Rap1 and Rap2. Various effector proteins, including adaptor proteins implicated in modulation of the actin cytoskeleton, regulators of G proteins of the Rho family, and phospholipases, relay signaling downstream from Rap.

[Interactions and regulation (reference wiring, genes placed by orthology)]
Prostaglandin I2 activates ADRB1 group (ADRB1, ADRB2, DRD1, DRD5, ADORA2A, HTR4, HTR6, PTGER2, ADCYAP1R1, VIPR2, CRHR1, CRHR2, LHCGR, TSHR, MC2R, GLP1R, GPR119, FSHR, GIPR, NPR1).
ADRB1 group activates GNAS.
GNAS activates ADCY1 group (ADCY1, ADCY2, ADCY3, ADCY4, ADCY5, ADCY6, ADCY7, ADCY8, ADCY9).
ADCY1 group activates 3',5'-Cyclic AMP.
3',5'-Cyclic AMP activates HCN2/HCN4, CNGA1 group (CNGA1, CNGA2, CNGA3, CNGA4, CNGB1, CNGB3), RAPGEF3/RAPGEF4, PRKACA/PRKACB/PRKX and POPDC1/POPDC2/POPDC3.
RAPGEF3/RAPGEF4 activates RRAS/RRAS2, MAPK9/MAPK10/MAPK8 and RAP1A/RAP1B/789148 [RAP1B].
RRAS/RRAS2 activates PLD1/PLD2 and PLCE1.
PLCE1 activates Diacylglycerol and D-myo-Inositol 1,4,5-trisphosphate.
PLD1/PLD2 activates Phosphatidate.
RAP1A/RAP1B/789148 [RAP1B] activates PLCE1, TIAM1, VAV2/VAV3/VAV1, ARAP3, AFDN, PIK3CA group (PIK3CA, PIK3CD, PIK3CB, PIK3CG, PIK3R1, PIK3R2, PIK3R3, PIK3R5), BRAF and RAF1.
VAV2/VAV3/VAV1 activates RAC1/RAC2/RAC3.
RAC1/RAC2/RAC3 activates PAK1.
TIAM1 activates RAC1/RAC2/RAC3.
ARAP3 inhibits RHOA.
BRAF activates MAP2K1/MAP2K2/101905399 [MAP2K1] by phosphorylation.
MAP2K1/MAP2K2/101905399 [MAP2K1] activates MAPK1/MAPK3 by phosphorylation.
MAPK1/MAPK3 activates CREB1 group (CREB1, CREB3, CREB3L3, CREB3L1, CREB3L4, CREB3L2, CREB5) by phosphorylation.
CREB1 group induces expression of BDNF, FOS and JUN.
RAF1 activates MAP2K1/MAP2K2/101905399 [MAP2K1] by phosphorylation.
PIK3CA group indirectly activates AKT3/AKT1/AKT2.
PRKACA/PRKACB/PRKX activates SOX9 and ORAI1.
PRKACA/PRKACB/PRKX inhibits BAD, RHOA, NFATC1, GLI3 and RAF1 by phosphorylation.
PRKACA/PRKACB/PRKX activates PPP1R1B, the complex of EP300/CREBBP + CREB1 group, the complex of NFKB1/RELA + NFKBIA, PPARA, PLN, RYR2, GRIN1 group (GRIN1, GRIN2A, GRIN2B, GRIN2C, GRIN2D, GRIN3A, GRIN3B), GRIA1 group (GRIA1, GRIA2, GRIA3, GRIA4), CFTR, FXYD1, SLC9A1, ATP2B4 group (ATP2B4, ATP2B1, ATP2B3, ATP2B2), CACNA1C group (CACNA1C, CACNA1D, CACNA1F, CACNA1S), PDE3A group (PDE3A, PDE3B, PDE4B, PDE4A, PDE4C, PDE4D, PDE10A), LIPE and TNNI3 by phosphorylation.
PPP1R1B inhibits PPP1CC/PPP1CA/PPP1CB.
PPP1CC/PPP1CA/PPP1CB inhibits CREB1 group.
GLI3 induces expression of GLI1, PTCH1 and HHIP.
NFATC1 induces expression of F2R.
PPARA induces expression of ACOX3/ACOX1.
SOX9 induces expression of AMH.
RHOA activates ROCK1/ROCK2.
ROCK1/ROCK2 inhibits PPP1R12A by phosphorylation.
PPP1R12A inhibits MYL9 by dephosphorylation.
FXYD1 binds ATP1A1 group (ATP1A1, ATP1A3, ATP1A2, ATP1A4, ATP1B2, ATP1B4, ATP1B1, ATP1B3, FXYD2).
POPDC1/POPDC2/POPDC3 binds KCNK2.
Oleoylethanolamide activates ADRB1 group.
L-Adrenaline activates ADRB1 group and ADRB2 group (ADRB2, HTR1B, HTR1D, HTR1A, HTR1F, HTR1E, CHRM1, CHRM2, DRD2, GABBR1, GABBR2, ADORA1, EDNRA, NPY1R, SSTR1, SSTR2, SSTR5, HCAR1, HCAR2, FFAR2, SUCNR1, PTGER3, OXTR, GHSR).
ADRB2 group activates GNAI1/GNAI2/GNAI3.
GNAI1/GNAI2/GNAI3 inhibits ADCY1 group.
VIP activates ADRB1 group.
GCG activates ADRB1 group.
GPHA2/GPHB5 activates ADRB1 group.
L-Noradrenaline activates ADRB1 group and ADRB2 group.
CGA/TSHB activates ADRB1 group.
GIP activates ADRB1 group.
NPPA activates ADRB1 group.
CRH activates ADRB1 group.
CGA/FSHB/787432 [FSHB] activates ADRB1 group.
ADCYAP1 activates ADRB1 group.
POMC activates ADRB1 group.
CGA/LHB activates ADRB1 group.
Serotonin activates ADRB1 group and ADRB2 group.
HCO3- activates ADCY10/531747 [ADCY10].
ADCY10/531747 [ADCY10] activates 3',5'-Cyclic AMP.
Calcium cation activates ADCY10/531747 [ADCY10].
Dopamine activates ADRB1 group and ADRB2 group.
3-Hydroxyoctanoate activates ADRB2 group.
4-Aminobutanoate activates ADRB2 group.
EDN1/EDN2/EDN3 activates ADRB2 group.
(S)-Lactate activates ADRB2 group.
SST activates ADRB2 group.
Adenosine activates ADRB1 group and ADRB2 group.
Acetylcholine activates ADRB2 group.
(R)-3-Hydroxybutanoate activates ADRB2 group.
Succinate activates ADRB2 group.
Prostaglandin E2 activates ADRB1 group and ADRB2 group.
NPY activates ADRB2 group.
GHRL activates ADRB2 group.
OXT activates ADRB2 group.
Calcium cation activates CALM2 group (CALM2, CALM, CALM3, CALML5, CALML4, CALM1, CALML6, 104973792 [CALM]).
CALM2 group activates ADCY1 group.
CAMK2G group (CAMK2G, CAMK2B, CAMK2A, CAMK2D, CAMK4) inhibits ADCY1 group.
CAMK2G group inhibits PDE3A group by phosphorylation.
NFKB1/RELA induces expression of AMH.

[Genes]
ACOX3 (510065): peroxisomal acyl-coenzyme A oxidase 3 [K00232; EC 1.3.3.6]
ACOX1 (513996): peroxisomal acyl-coenzyme A oxidase 1 [K00232; EC 1.3.3.6]
PIK3CA (282306): phosphatidylinositol 4,5-bisphosphate 3-kinase catalytic subunit alpha isoform [K00922; EC 2.7.1.153]
PIK3CD (504531): phosphatidylinositol 4,5-bisphosphate 3-kinase catalytic subunit delta isoform [K00922; EC 2.7.1.153]
PIK3CB (517948): phosphatidylinositol 4,5-bisphosphate 3-kinase catalytic subunit beta isoform [K00922; EC 2.7.1.153]
PIK3CG (530001): phosphatidylinositol 4,5-bisphosphate 3-kinase catalytic subunit gamma isoform [K00922; EC 2.7.1.153]
PLD1 (514554): phospholipase D1 [K01115; EC 3.1.4.4]
PLD2 (522159): phospholipase D2 [K01115; EC 3.1.4.4]
FXYD2 (281773): sodium/potassium-transporting ATPase subunit gamma [K01538]
ATP1A1 (282144): sodium/potassium-transporting ATPase subunit alpha-1 [K01539; EC 7.2.2.13]
ATP1A3 (282598): sodium/potassium-transporting ATPase subunit alpha-3 isoform X1 [K01539; EC 7.2.2.13]
ATP1A2 (515161): sodium/potassium-transporting ATPase subunit alpha-2 [K01539; EC 7.2.2.13]
ATP1A4 (537960): sodium/potassium-transporting ATPase subunit alpha-4 [K01539; EC 7.2.2.13]
ATP1B2 (282562): sodium/potassium-transporting ATPase subunit beta-2 [K01540]
ATP1B4 (510026): protein ATP1B4 [K01540]
ATP1B1 (519758): sodium/potassium-transporting ATPase subunit beta-1 [K01540]
ATP1B3 (532844): sodium/potassium-transporting ATPase subunit beta-3 [K01540]
BAD (615013): bcl2-associated agonist of cell death [K02158]
CALM2 (100297344): calmodulin-2 [K02183]
104973792: uncharacterized protein LOC104973792 [K02183]
CALM (326597): calmodulin [K02183]
CALM3 (520277): calmodulin-3 [K02183]
CALML5 (520404): calmodulin-like protein 5 [K02183]
CALML4 (539277): calmodulin-like protein 4 [K02183]
CALM1 (617095): calmodulin-1 [K02183]
CALML6 (617412): LOW QUALITY PROTEIN: calmodulin-like protein 6 [K02183]
NFKB1 (616115): nuclear factor NF-kappa-B p105 subunit [K02580]
PIK3R1 (282307): phosphatidylinositol 3-kinase regulatory subunit alpha [K02649]
PIK3R2 (282308): phosphatidylinositol 3-kinase regulatory subunit beta [K02649]
PIK3R3 (286865): phosphatidylinositol 3-kinase regulatory subunit gamma [K02649]
PIK3R5 (614838): phosphoinositide 3-kinase regulatory subunit 5 isoform X3 [K02649]
F2R (526585): proteinase-activated receptor 1 precursor [K03914]
CHRM1 (281684): muscarinic acetylcholine receptor M1 [K04129]
CHRM2 (522170): muscarinic acetylcholine receptor M2 [K04130]
ADRB1 (281604): beta-1 adrenergic receptor [K04141]
ADRB2 (281605): beta-2 adrenergic receptor [K04142]
DRD1 (281125): D(1A) dopamine receptor [K04144]
DRD2 (281126): D(2) dopamine receptor [K04145]
HTR1B (317707): 5-hydroxytryptamine receptor 1B [K04153]
HTR1D (407136): 5-hydroxytryptamine receptor 1D [K04153]
HTR1A (407137): 5-hydroxytryptamine receptor 1A [K04153]
HTR1F (407196): 5-hydroxytryptamine receptor 1F [K04153]
HTR1E (616356): 5-hydroxytryptamine receptor 1E [K04153]
HTR4 (317708): 5-hydroxytryptamine receptor 4 [K04160]
HTR6 (512167): 5-hydroxytryptamine receptor 6 [K04162]
EDNRA (281749): endothelin-1 receptor precursor [K04197]
MC2R (281299): adrenocorticotropic hormone receptor [K04200]
NPY1R (504813): neuropeptide Y receptor type 1 [K04204]
SSTR1 (107131319): somatostatin receptor type 1 [K04217]
SSTR2 (282083): somatostatin receptor type 2 [K04218]
SSTR5 (510344): somatostatin receptor type 5 [K04221]
OXTR (281371): oxytocin receptor [K04229]
FSHR (281172): follicle-stimulating hormone receptor precursor [K04247]
LHCGR (281900): lutropin-choriogonadotropic hormone receptor precursor [K04248]
TSHR (281553): thyrotropin receptor precursor [K04249]
PTGER2 (282329): prostaglandin E2 receptor EP2 subtype [K04259]
PTGER3 (282330): prostaglandin E2 receptor EP3 subtype [K04260]
ADORA1 (282133): adenosine receptor A1 [K04265]
ADORA2A (617828): adenosine receptor A2a [K04266]
GHSR (514203): growth hormone secretagogue receptor type 1 [K04284]
FFAR2 (522431): free fatty acid receptor 2 [K04328]
PRKACA (282322): cAMP-dependent protein kinase catalytic subunit alpha [K04345; EC 2.7.11.11]
PRKACB (282323): cAMP-dependent protein kinase catalytic subunit beta [K04345; EC 2.7.11.11]
PRKX (505773): protein kinase, X-linked [K04345; EC 2.7.11.11]
RAPGEF4 (537312): rap guanine nucleotide exchange factor 4 [K04351]
RAP1A (282031): ras-related protein Rap-1A [K04353]
BDNF (617701): brain-derived neurotrophic factor precursor [K04355]
BRAF (536051): serine/threonine-protein kinase B-raf isoform X9 [K04365; EC 2.7.11.1]
RAF1 (521196): RAF proto-oncogene serine/threonine-protein kinase [K04366; EC 2.7.11.1]
101905399: LOW QUALITY PROTEIN: dual specificity mitogen-activated protein kinase kinase 1-like [K04368; EC 2.7.12.2]
MAP2K1 (533199): dual specificity mitogen-activated protein kinase kinase 1 [K04368; EC 2.7.12.2]
MAP2K2 (510434): dual specificity mitogen-activated protein kinase kinase 2 [K04369; EC 2.7.12.2]
MAPK1 (327672): mitogen-activated protein kinase 1 [K04371; EC 2.7.11.24]
MAPK3 (531391): mitogen-activated protein kinase 3 [K04371; EC 2.7.11.24]
FOS (280795): protein c-Fos [K04379]
RAC1 (281440): ras-related C3 botulinum toxin substrate 1 [K04392]
PAK1 (533729): serine/threonine-protein kinase PAK 1 [K04409; EC 2.7.11.1]
MAPK9 (534125): mitogen-activated protein kinase 9 [K04440; EC 2.7.11.24]
MAPK10 (537631): mitogen-activated protein kinase 10 isoform 2 [K04440; EC 2.7.11.24]
MAPK8 (539941): mitogen-activated protein kinase 8 [K04440; EC 2.7.11.24]
NFATC1 (511224): nuclear factor of activated T-cells, cytoplasmic 1 [K04446]
JUN (280831): transcription factor Jun [K04448]
AKT3 (100137872): RAC-gamma serine/threonine-protein kinase [K04456; EC 2.7.11.1]
AKT1 (280991): RAC-alpha serine/threonine-protein kinase [K04456; EC 2.7.11.1]
AKT2 (534923): RAC-beta serine/threonine-protein kinase [K04456; EC 2.7.11.1]
EP300 (112446776): histone acetyltransferase p300 [K04498; EC 2.3.1.48]
CREBBP (505453): CREB-binding protein [K04498; EC 2.3.1.48]
RHOA (338049): transforming protein RhoA [K04513]
ROCK1 (785911): rho-associated protein kinase 1 isoform X1 [K04514; EC 2.7.11.39]
CAMK2G (282162): calcium/calmodulin-dependent protein kinase type II subunit gamma [K04515; EC 2.7.11.17]
CAMK2B (525416): calcium/calmodulin-dependent protein kinase type II subunit beta [K04515; EC 2.7.11.17]
CAMK2A (530719): calcium/calmodulin-dependent protein kinase type II subunit alpha [K04515; EC 2.7.11.17]
CAMK2D (532713): calcium/calmodulin-dependent protein kinase type II subunit delta [K04515; EC 2.7.11.17]
CRHR1 (281716): corticotropin-releasing factor receptor 1 precursor [K04578]
CRHR2 (521831): corticotropin-releasing factor receptor 2 [K04579]
GIPR (617879): gastric inhibitory polypeptide receptor isoform X1 [K04580]
GLP1R (517420): glucagon-like peptide 1 receptor [K04581]
ADCYAP1R1 (319095): pituitary adenylate cyclase-activating polypeptide type I receptor precursor [K04587]
VIPR2 (790124): vasoactive intestinal polypeptide receptor 2 precursor [K04590]
GABBR1 (513785): gamma-aminobutyric acid type B receptor subunit 1 isoform 2 precursor [K04615]
GABBR2 (517040): gamma-aminobutyric acid type B receptor subunit 2 [K04615]
GNAI1 (281790): guanine nucleotide-binding protein G(i) subunit alpha-1 [K04630]
GNAI2 (281791): guanine nucleotide-binding protein G(i) subunit alpha-2 [K04630]
GNAI3 (539521): guanine nucleotide-binding protein G(i) subunit alpha-3 [K04630]
GNAS (281793): SCG6 (secretogranin VI) isoform SCG6 precursor [K04632]
AMH (280718): muellerian-inhibiting factor precursor [K04665]
NFKBIA (282291): NF-kappa-B inhibitor alpha [K04734]
RELA (508233): transcription factor p65 [K04735]
CACNA1C (408015): voltage-dependent L-type calcium channel subunit alpha-1C isoform X1 [K04850]
CACNA1D (408013): voltage-dependent L-type calcium channel subunit alpha-1D [K04851]
CACNA1F (509779): voltage-dependent L-type calcium channel subunit alpha-1F [K04853]
CACNA1S (100337204): voltage-dependent L-type calcium channel subunit alpha-1S isoform X1 [K04857]
KCNK2 (282590): potassium channel subfamily K member 2 [K04913]
CNGA1 (281700): cGMP-gated cation channel alpha-1 [K04948]
CNGA2 (407172): cyclic nucleotide-gated olfactory channel [K04949]
CNGA3 (281701): cyclic nucleotide-gated cation channel alpha-3 [K04950]
CNGA4 (516000): cyclic nucleotide-gated cation channel alpha-4 [K04951]
CNGB1 (281702): cyclic nucleotide-gated cation channel beta-1 isoform a [K04952]
CNGB3 (519225): cyclic nucleotide-gated cation channel beta-3 [K04953]
HCN2 (100297361): potassium/sodium hyperpolarization-activated cyclic nucleotide-gated channel 2 [K04955]
HCN4 (785689): potassium/sodium hyperpolarization-activated cyclic nucleotide-gated channel 4 [K04957]
RYR2 (537376): ryanodine receptor 2 isoform X1 [K04962]
CFTR (281067): cystic fibrosis transmembrane conductance regulator [K05031; EC 5.6.1.6]
GRIA1 (529618): glutamate receptor 1 precursor [K05197]
GRIA2 (614283): glutamate receptor 2 isoform 1 precursor [K05198]
GRIA3 (534626): glutamate receptor 3 precursor [K05199]
GRIA4 (529904): glutamate receptor 4 precursor [K05200]
GRIN1 (100336579): glutamate receptor ionotropic, NMDA 1 isoform X1 [K05208]
GRIN2A (524212): glutamate receptor ionotropic, NMDA 2A [K05209]
GRIN2B (537804): glutamate receptor ionotropic, NMDA 2B precursor [K05210]
GRIN2C (535158): glutamate receptor ionotropic, NMDA 2C precursor [K05211]
GRIN2D (618181): glutamate receptor ionotropic, NMDA 2D [K05212]
GRIN3A (100295209): glutamate receptor ionotropic, NMDA 3A precursor [K05213]
GRIN3B (616000): glutamate receptor ionotropic, NMDA 3B [K05214]
EDN3 (513753): endothelin-3 precursor [K05227]
POMC (281416): pro-opiomelanocortin precursor [K05228]
NPY (504216): pro-neuropeptide Y precursor [K05232]
SST (280932): somatostatin precursor [K05237]
OXT (280888): oxytocin-neurophysin 1 preproprotein [K05243]
FSHB (281171): follitropin subunit beta precursor [K05250]
787432: follitropin subunit beta [K05250]
TSHB (281552): thyrotropin subunit beta precursor [K05251]
GHRL (281192): appetite-regulating hormone precursor [K05254]
CRH (280755): corticoliberin precursor [K05256]
GIP (511073): gastric inhibitory polypeptide precursor [K05258]
GCG (280802): pro-glucagon precursor [K05259]
ADCYAP1 (615187): pituitary adenylate cyclase-activating polypeptide precursor [K05262]
VIP (280956): VIP peptides precursor [K05264]
100299180: ATP-binding cassette sub-family C member 4 isoform X1 [K05673]
100337053: ATP-binding cassette sub-family C member 4 [K05673]
100337076: ATP-binding cassette sub-family C member 4 [K05673]
100337244: ATP-binding cassette sub-family C member 4 [K05673]
100337390: LOW QUALITY PROTEIN: ATP-binding cassette sub-family C member 4-like [K05673]
100847574: ATP-binding cassette sub-family C member 4 isoform X1 [K05673]
100848700: ATP-binding cassette sub-family C member 4 [K05673]
101902555: LOW QUALITY PROTEIN: ATP-binding cassette sub-family C member 4 [K05673]
101904517: ATP-binding cassette sub-family C member 4-like [K05673]
101906567: LOW QUALITY PROTEIN: ATP-binding cassette sub-family C member 4-like [K05673]
107131218: ATP-binding cassette sub-family C member 4-like isoform X1 [K05673]
107131247: ATP-binding cassette sub-family C member 4 isoform X1 [K05673]
107131259: ATP-binding cassette sub-family C member 4-like [K05673]
107131271: LOW QUALITY PROTEIN: ATP-binding cassette sub-family C member 4 [K05673]
107131273: LOW QUALITY PROTEIN: ATP-binding cassette sub-family C member 4 [K05673]
132342101: ATP-binding cassette sub-family C member 4-like isoform X1 [K05673]
509854: ATP-binding cassette sub-family C member 4-like isoform X1 [K05673]
515333: ATP-binding cassette sub-family C member 4 isoform X1 [K05673]
520016: ATP-binding cassette sub-family C member 4 isoform X1 [K05673]
521568: ATP-binding cassette sub-family C member 4 [K05673]
522174: LOW QUALITY PROTEIN: ATP-binding cassette sub-family C member 4 [K05673]
523126: LOW QUALITY PROTEIN: ATP-binding cassette sub-family C member 4 [K05673]
528412: ATP-binding cassette sub-family C member 4 [K05673]
784305: ATP-binding cassette sub-family C member 4-like [K05673]
AFDN (504856): afadin isoform X6 [K05702]
VAV2 (515718): guanine nucleotide exchange factor VAV2 isoform X1 [K05730]
VAV3 (521961): guanine nucleotide exchange factor VAV3 isoform X1 [K05730]
VAV1 (617345): proto-oncogene vav [K05730]
TIAM1 (536517): rho guanine nucleotide exchange factor TIAM1 isoform X1 [K05731]
SLC9A1 (317654): sodium/hydrogen exchanger 1 [K05742]
DRD5 (526221): D(1B) dopamine receptor [K05840]
ATP2B4 (282146): plasma membrane calcium-transporting ATPase 4 [K05850; EC 7.2.2.10]
ATP2B1 (282641): plasma membrane calcium-transporting ATPase 1 [K05850; EC 7.2.2.10]
ATP2B3 (504353): plasma membrane calcium-transporting ATPase 3 [K05850; EC 7.2.2.10]
ATP2B2 (613800): plasma membrane calcium-transporting ATPase 2 [K05850; EC 7.2.2.10]
PLN (100125240): cardiac phospholamban [K05852]
ATP2A3 (512313): sarcoplasmic/endoplasmic reticulum calcium ATPase 3 [K05853; EC 7.2.2.10]
ATP2A1 (518117): sarcoplasmic/endoplasmic reticulum calcium ATPase 1 [K05853; EC 7.2.2.10]
ATP2A2 (540568): sarcoplasmic/endoplasmic reticulum calcium ATPase 2 [K05853; EC 7.2.2.10]
PLCE1 (519037): 1-phosphatidylinositol 4,5-bisphosphate phosphodiesterase epsilon-1 [K05860; EC 3.1.4.11]
CAMK4 (100337083): calcium/calmodulin-dependent protein kinase type IV isoform X2 [K05869; EC 2.7.11.17]
CREB1 (281713): cyclic AMP-responsive element-binding protein 1 [K05870]
PTCH1 (520994): protein patched homolog 1 [K06225]
GLI3 (785371): transcriptional activator GLI3 isoform X3 [K06230]
HHIP (540830): hedgehog-interacting protein precursor [K06231]
PPP1CC (282318): serine/threonine-protein phosphatase PP1-gamma catalytic subunit [K06269; EC 3.1.3.16]
PPP1CA (516175): serine/threonine-protein phosphatase PP1-alpha catalytic subunit [K06269; EC 3.1.3.16]
PPP1CB (538829): serine/threonine-protein phosphatase PP1-beta catalytic subunit [K06269; EC 3.1.3.16]
PPP1R12A (538606): protein phosphatase 1 regulatory subunit 12A [K06270]
LIPE (286879): hormone-sensitive lipase [K07188; EC 3.1.1.79]
PPARA (281992): peroxisome proliferator-activated receptor alpha [K07294]
RRAS (616503): ras-related protein R-Ras [K07829]
RRAS2 (519269): ras-related protein R-Ras2 [K07830]
RAP1B (327708): ras-related protein Rap-1b [K07836]
789148: ras-related protein Rap-1b [K07836]
RAC2 (327671): ras-related C3 botulinum toxin substrate 2 [K07860]
RAC3 (619066): ras-related C3 botulinum toxin substrate 3 [K07861]
RAPGEF3 (535383): rap guanine nucleotide exchange factor 3 [K08014]
ADCY1 (281601): adenylate cyclase type 1 [K08041; EC 4.6.1.1]
ADCY2 (510708): adenylate cyclase type 2 [K08042; EC 4.6.1.1]
ADCY3 (535603): adenylate cyclase type 3 [K08043; EC 4.6.1.1]
ADCY4 (788151): adenylate cyclase type 4 [K08044; EC 4.6.1.1]
ADCY5 (505740): adenylate cyclase type 5 [K08045; EC 4.6.1.1]
ADCY6 (509936): adenylate cyclase type 6 [K08046; EC 4.6.1.1]
ADCY7 (281603): adenylate cyclase type 7 [K08047; EC 4.6.1.1]
ADCY8 (535017): adenylate cyclase type 8 [K08048; EC 4.6.1.1]
ADCY9 (525482): adenylate cyclase type 9 [K08049; EC 4.6.1.1]
HCAR1 (538759): hydroxycarboxylic acid receptor 1 [K08401]
HCAR2 (527744): hydroxycarboxylic acid receptor 2/3 [K08402]
GPR119 (524232): glucose-dependent insulinotropic receptor [K08424]
LHB (280839): lutropin subunit beta precursor [K08521]
CGA (280749): glycoprotein hormones alpha chain precursor [K08522]
CREB5 (534129): cyclic AMP-responsive element-binding protein 5 [K09047]
CREB3 (281715): cyclic AMP-responsive element-binding protein 3 [K09048]
CREB3L3 (513010): cyclic AMP-responsive element-binding protein 3-like protein 3 [K09048]
CREB3L1 (513105): cyclic AMP-responsive element-binding protein 3-like protein 1 [K09048]
CREB3L4 (529566): cyclic AMP-responsive element-binding protein 3-like protein 4 isoform X5 [K09048]
CREB3L2 (785086): cyclic AMP-responsive element-binding protein 3-like protein 2 [K09048]
SUCNR1 (539622): succinate receptor 1 [K10042]
ADCY10 (521844): adenylate cyclase type 10 isoform X1 [K11265; EC 4.6.1.1]
531747: adenylate cyclase type 10 isoform X7 [K11265; EC 4.6.1.1]
TNNI3 (511094): troponin I, cardiac muscle [K12044]
NPR1 (533048): atrial natriuretic peptide receptor 1 precursor [K12323; EC 4.6.1.2]
NPPA (281355): natriuretic peptides A precursor [K12334]
ARAP3 (112447442): arf-GAP with Rho-GAP domain, ANK repeat and PH domain-containing protein 3 isoform X1 [K12490]
MYL9 (505964): myosin regulatory light polypeptide 9 [K12755]
PDE4B (100124505): cAMP-specific 3',5'-cyclic phosphodiesterase 4B [K13293; EC 3.1.4.53]
PDE4A (512222): cAMP-specific 3',5'-cyclic phosphodiesterase 4A [K13293; EC 3.1.4.53]
PDE4C (524624): cAMP-specific 3',5'-cyclic phosphodiesterase 4C [K13293; EC 3.1.4.53]
PDE4D (539556): cAMP-specific 3',5'-cyclic phosphodiesterase 4D isoform X4 [K13293; EC 3.1.4.53]
PDE3B (533323): cGMP-inhibited 3',5'-cyclic phosphodiesterase 3B [K13296; EC 3.1.4.17]
FXYD1 (616139): phospholemman precursor [K13360]
PPP1R1B (282459): protein phosphatase 1 regulatory subunit 1B [K15494]
ORAI1 (517688): calcium release-activated calcium channel protein 1 [K16056]
EDN1 (281137): endothelin-1 precursor [K16366]
EDN2 (319094): endothelin-2 precursor [K16367]
GLI1 (517588): zinc finger protein GLI1 [K16797]
ROCK2 (282041): rho-associated protein kinase 2 [K17388; EC 2.7.11.39]
SOX9 (100336535): transcription factor SOX-9 [K18435]
PDE10A (506061): cAMP and cAMP-inhibited cGMP 3',5'-cyclic phosphodiesterase 10A isoform X1 [K18438; EC 3.1.4.17, 3.1.4.35]
PDE3A (536636): LOW QUALITY PROTEIN: cGMP-inhibited 3',5'-cyclic phosphodiesterase 3A [K19021; EC 3.1.4.17]
POPDC1 (539988): blood vessel epicardial substance [K21108]
GPHA2 (617578): glycoprotein hormone alpha-2 precursor [K25483]
GPHB5 (539408): glycoprotein hormone beta-5 [K25484]
POPDC2 (540535): popeye domain-containing protein 2 [K26206]
POPDC3 (100139174): popeye domain-containing protein 3 [K26207]
